Glycosphingolipid biosynthesis - lacto and neolacto series - Oryctolagus cuniculus (rabbit)
KEGG pathway ocu00601
Organism: Oryctolagus cuniculus (rabbit) (Eukaryotes > Animals > Mammals > Lagomorpha)
The steps and any description are KEGG's general ones. This genome's genes are matched to them by orthology.
Class: Metabolism > Glycan biosynthesis and metabolism

[Glycosphingolipid biosynthesis, lacto-series, LacCer => Lc4Cer (module M00070, complete in this genome)]
1. Lactosylceramide => Lc3Cer. UDP-N-acetyl-D-glucosamine + Lactosylceramide <=> UDP + Lc3Cer (R05971, EC 2.4.1.206). Catalysed by beta-1,3-N-acetylglucosaminyltransferase 5: B3GNT5 (100352940).
2. Lc3Cer => Lc4Cer. UDP-D-galactose + Lc3Cer <=> UDP + Lc4Cer (R06006, EC 2.4.1.86). Catalysed by beta-1,3-galactosyltransferase 5: B3GALT5 (100341325); beta-1,3-galactosyltransferase 1: B3GALT1 (100338140); beta-1,3-galactosyltransferase 2: B3GALT2 (100348508).

[Further reactions]
* Lc3Cer => Paragloboside. UDP-D-galactose + Lc3Cer <=> UDP + Paragloboside (R05977, EC 2.4.1.275, 2.4.1.-). Catalysed by beta-1,4-galactosyltransferase 1: B4GALT1 (100345726); beta-1,4-galactosyltransferase 2: B4GALT2 (100351419); beta-1,4-galactosyltransferase 3: B4GALT3 (100358436); beta-1,4-galactosyltransferase 4: B4GALT4 (100357504).
* Lc4Cer => 3'-isoLM1. CMP-N-acetylneuraminate + Lc4Cer <=> CMP + 3'-isoLM1 (R06153, EC 2.4.3.6). Catalysed by N-acetyllactosaminide alpha-2,3-sialyltransferase (sialyltransferase 6): ST3GAL3 (100353106); beta-galactoside alpha-2,3-sialyltransferase (sialyltransferase 4C): ST3GAL4 (100008715).
* Lc4Cer => IV2Fuc-Lc4Cer. GDP-L-fucose + Lc4Cer <=> GDP + IV2Fuc-Lc4Cer (R06156, EC 2.4.1.69). Catalysed by galactoside 2-L-fucosyltransferase 1/2: RFT-II (100009290), FUT1 (100009291), FUT2 (100349124).
* IV2Fuc-Lc4Cer => Type IA glycolipid. UDP-N-acetyl-D-galactosamine + IV2Fuc-Lc4Cer <=> UDP + Type IA glycolipid (R06167, EC 2.4.1.40). Catalysed by histo-blood group ABO system transferase: 100337847, 100338543, 100352380, 103347352, 108175433, 100345312.
* IV2Fuc-Lc4Cer => Type IB glycolipid. UDP-D-galactose + IV2Fuc-Lc4Cer <=> UDP + Type IB glycolipid (R06168, EC 2.4.1.37). Catalysed by histo-blood group ABO system transferase: 100337847, 100338543, 100352380, 103347352, 108175433, 100345312.
* Lc4Cer => (Gal)3 (Glc)1 (GlcNAc)1 (Cer)1. UDP-D-galactose + Lc4Cer <=> UDP + G00038 (R06169, EC 2.4.1.87). Catalysed by N-acetyllactosaminide 3-alpha-galactosyltransferase: GGTA1 (100348435).
* (Gal)3 (Glc)1 (GlcNAc)1 (Cer)1 => Type IB glycolipid. GDP-L-fucose + G00038 <=> GDP + Type IB glycolipid (R06170, EC 2.4.1.69). Catalysed by galactoside 2-L-fucosyltransferase 1/2: RFT-II, FUT1, FUT2.
* Paragloboside => nLc5Cer. UDP-N-acetyl-D-glucosamine + Paragloboside <=> UDP + nLc5Cer (R05975, EC 2.4.1.149). Catalysed by N-acetyllactosaminide beta-1,3-N-acetylglucosaminyltransferase: B3GNT2 (100342947); beta-1,3-N-acetylglucosaminyltransferase 4: B3GNT4 (103345065).
* nLc5Cer => nLc6Cer. UDP-D-galactose + nLc5Cer <=> UDP + nLc6Cer (R06033, EC 2.4.1.-). Catalysed by beta-1,4-galactosyltransferase 1: B4GALT1; beta-1,4-galactosyltransferase 3: B4GALT3; beta-1,4-galactosyltransferase 4: B4GALT4.
* nLc6Cer => nLc7Cer. UDP-N-acetyl-D-glucosamine + nLc6Cer <=> UDP + nLc7Cer (R05974, EC 2.4.1.149). Catalysed by N-acetyllactosaminide beta-1,3-N-acetylglucosaminyltransferase: B3GNT2.
* nLc6Cer => VI2Fuc-nLc6. GDP-L-fucose + nLc6Cer <=> GDP + VI2Fuc-nLc6 (R06035, EC 2.4.1.69). Catalysed by galactoside 2-L-fucosyltransferase 1/2: RFT-II, FUT1, FUT2.
* VI2Fuc-nLc6 => (Gal)3 (Glc)1 (GlcNAc)2 (LFuc)2 (Cer)1. GDP-L-fucose + VI2Fuc-nLc6 <=> GDP + G00081 (R06076, EC 2.4.1.152). Catalysed by 4-galactosyl-N-acetylglucosaminide 3-alpha-L-fucosyltransferase: FUT9 (103349852); galactoside alpha-1,3-fucosyltransferase 4: FUT4 (100349466).
* (Gal)3 (Glc)1 (GlcNAc)2 (LFuc)2 (Cer)1 => Trifucosyl Lewis y. GDP-L-fucose + G00081 <=> GDP + Trifucosyl Lewis y (R06227, EC 2.4.1.152, 2.4.1.-). Catalysed by 4-galactosyl-N-acetylglucosaminide 3-alpha-L-fucosyltransferase: FUT9; galactoside alpha-1,3-fucosyltransferase 4: FUT4.
* VI2Fuc-nLc6 => (Gal)4 (Glc)1 (GlcNAc)2 (LFuc)1 (Cer)1. UDP-D-galactose + VI2Fuc-nLc6 <=> UDP + G00083 (R06190, EC 2.4.1.37). Catalysed by histo-blood group ABO system transferase: 100337847, 100338543, 100352380, 103347352, 108175433, 100345312.
* VI2Fuc-nLc6 => (Gal)3 (GalNAc)1 (Glc)1 (GlcNAc)2 (LFuc)1 (Cer)1. UDP-N-acetyl-D-galactosamine + VI2Fuc-nLc6 <=> UDP + G00072 (R06193, EC 2.4.1.40). Catalysed by histo-blood group ABO system transferase: 100337847, 100338543, 100352380, 103347352, 108175433, 100345312.
* nLc6Cer => VI3NeuAc-nLc6Cer. CMP-N-acetylneuraminate + nLc6Cer <=> CMP + VI3NeuAc-nLc6Cer (R06037, EC 2.4.3.6). Catalysed by N-acetyllactosaminide alpha-2,3-sialyltransferase (sialyltransferase 10): ST3GAL6 (100339165).
* nLc6Cer => V3Fuc-nLc6Cer. GDP-L-fucose + nLc6Cer <=> GDP + V3Fuc-nLc6Cer (R06038, EC 2.4.1.152, 2.4.1.-). Catalysed by 4-galactosyl-N-acetylglucosaminide 3-alpha-L-fucosyltransferase: FUT9; galactoside alpha-1,3-fucosyltransferase 4: FUT4.
* V3Fuc-nLc6Cer => V3Fuc,III3Fuc-nLc6Cer. GDP-L-fucose + V3Fuc-nLc6Cer <=> GDP + V3Fuc,III3Fuc-nLc6Cer (R06221, EC 2.4.1.152, 2.4.1.-). Catalysed by 4-galactosyl-N-acetylglucosaminide 3-alpha-L-fucosyltransferase: FUT9; galactoside alpha-1,3-fucosyltransferase 4: FUT4.
* nLc6Cer => (Gal)3 (Glc)1 (GlcNAc)3 (Cer)1. UDP-N-acetyl-D-glucosamine + nLc6Cer <=> UDP + G00077 (R06189, EC 2.4.1.150). Catalysed by N-acetyllactosaminide beta-1,6-N-acetylglucosaminyltransferase: 103349711, GCNT2 (100356713).
* nLc6Cer => III3Fuc-nLc6Cer. GDP-L-fucose + nLc6Cer <=> GDP + III3Fuc-nLc6Cer (R06230, EC 2.4.1.152, 2.4.1.-). Catalysed by 4-galactosyl-N-acetylglucosaminide 3-alpha-L-fucosyltransferase: FUT9; galactoside alpha-1,3-fucosyltransferase 4: FUT4.
* Paragloboside => IV3Gala-nLc4-Cer. UDP-D-galactose + Paragloboside <=> UDP + IV3Gala-nLc4-Cer (R05978, EC 2.4.1.87). Catalysed by N-acetyllactosaminide 3-alpha-galactosyltransferase: GGTA1.
* IV3Gala-nLc4-Cer => Type II B antigen. GDP-L-fucose + IV3Gala-nLc4-Cer <=> GDP + Type II B antigen (R06027, EC 2.4.1.-). Catalysed by galactoside 2-L-fucosyltransferase 1/2: RFT-II, FUT1, FUT2.
* Paragloboside => IV2Fuc-nLc4Cer. GDP-L-fucose + Paragloboside <=> GDP + IV2Fuc-nLc4Cer (R06024, EC 2.4.1.69). Catalysed by galactoside 2-L-fucosyltransferase 1/2: RFT-II, FUT1, FUT2.
* IV2Fuc-nLc4Cer => Type II B antigen. UDP-D-galactose + IV2Fuc-nLc4Cer <=> UDP + Type II B antigen (R06029, EC 2.4.1.37). Catalysed by histo-blood group ABO system transferase: 100337847, 100338543, 100352380, 103347352, 108175433, 100345312.
* IV2Fuc-nLc4Cer => III3,IV2Fuc-nLc4Cer. GDP-L-fucose + IV2Fuc-nLc4Cer <=> GDP + III3,IV2Fuc-nLc4Cer (R06095, EC 2.4.1.152, 2.4.1.-). Catalysed by 4-galactosyl-N-acetylglucosaminide 3-alpha-L-fucosyltransferase: FUT9; galactoside alpha-1,3-fucosyltransferase 4: FUT4.
* IV2Fuc-nLc4Cer => Type II A antigen. UDP-N-acetyl-D-galactosamine + IV2Fuc-nLc4Cer <=> UDP + Type II A antigen (R06187, EC 2.4.1.40). Catalysed by histo-blood group ABO system transferase: 100337847, 100338543, 100352380, 103347352, 108175433, 100345312.
* Paragloboside => III3Fuc-nLc4Cer. GDP-L-fucose + Paragloboside <=> GDP + III3Fuc-nLc4Cer (R06025, EC 2.4.1.152, 2.4.1.-). Catalysed by 4-galactosyl-N-acetylglucosaminide 3-alpha-L-fucosyltransferase: FUT9; galactoside alpha-1,3-fucosyltransferase 4: FUT4.
* Paragloboside => Sialyl-3-paragloboside. CMP-N-acetylneuraminate + Paragloboside <=> CMP + Sialyl-3-paragloboside (R06026, EC 2.4.3.6). Catalysed by N-acetyllactosaminide alpha-2,3-sialyltransferase (sialyltransferase 10): ST3GAL6.
* Sialyl-3-paragloboside => 3',8'-LD1. CMP-N-acetylneuraminate + Sialyl-3-paragloboside <=> CMP + 3',8'-LD1 (R06032, EC 2.4.3.8). Catalysed by alpha-N-acetylneuraminate alpha-2,8-sialyltransferase (sialyltransferase 8A): ST8SIA1 (100351155).
* Sialyl-3-paragloboside => IV3NeuAc,III3Fuc-nLc4Cer. GDP-L-fucose + Sialyl-3-paragloboside <=> GDP + IV3NeuAc,III3Fuc-nLc4Cer (R06075, EC 2.4.1.-). Catalysed by galactoside alpha-1,3-fucosyltransferase 4: FUT4.
* Paragloboside => IV4Gala-nLc4-Cer. UDP-D-galactose + Paragloboside <=> UDP + IV4Gala-nLc4-Cer (R11375, EC 2.4.1.228). Catalysed by lactosylceramide 4-alpha-galactosyltransferase: A4GALT (100347783).
* Paragloboside => PX2. UDP-N-acetyl-D-galactosamine + Paragloboside <=> UDP + PX2 (R11378, EC 2.4.1.79). Catalysed by galactosylgalactosylglucosylceramide beta-D-acetylgalactosaminyltransferase: B3GALNT1 (100352272).
* Gal-TypeIIA glycolipid => Type IIIH glycolipid. GDP-L-fucose + Gal-TypeIIA glycolipid <=> GDP + Type IIIH glycolipid (R06031, EC 2.4.1.69). Catalysed by galactoside 2-L-fucosyltransferase 1/2: RFT-II, FUT1, FUT2.
* Type IIIH glycolipid => Type IIIA glycolipid. UDP-N-acetyl-D-galactosamine + Type IIIH glycolipid <=> UDP + Type IIIA glycolipid (R06197, EC 2.4.1.40). Catalysed by histo-blood group ABO system transferase: 100337847, 100338543, 100352380, 103347352, 108175433, 100345312.
* nLc8Cer => (Gal)4 (Glc)1 (GlcNAc)3 (LFuc)1 (Cer)1. GDP-L-fucose + nLc8Cer <=> GDP + G00084 (R06039, EC 2.4.1.152, 2.4.1.-). Catalysed by 4-galactosyl-N-acetylglucosaminide 3-alpha-L-fucosyltransferase: FUT9; galactoside alpha-1,3-fucosyltransferase 4: FUT4.
* (Gal)4 (Glc)1 (GlcNAc)3 (LFuc)1 (Cer)1 => (Gal)4 (Glc)1 (GlcNAc)3 (LFuc)2 (Cer)1. GDP-L-fucose + G00084 <=> GDP + G00085 (R06222, EC 2.4.1.152, 2.4.1.-). Catalysed by 4-galactosyl-N-acetylglucosaminide 3-alpha-L-fucosyltransferase: FUT9; galactoside alpha-1,3-fucosyltransferase 4: FUT4.
* (Gal)4 (Glc)1 (GlcNAc)3 (LFuc)2 (Cer)1 => (Gal)4 (Glc)1 (GlcNAc)3 (LFuc)3 (Cer)1. GDP-L-fucose + G00085 <=> GDP + G00086 (R06224, EC 2.4.1.152, 2.4.1.-). Catalysed by 4-galactosyl-N-acetylglucosaminide 3-alpha-L-fucosyltransferase: FUT9; galactoside alpha-1,3-fucosyltransferase 4: FUT4.
* (Gal)4 (GalNAc)1 (Glc)1 (GlcNAc)2 (LFuc)1 (Cer)1 => (Gal)4 (GalNAc)1 (Glc)1 (GlcNAc)2 (LFuc)2 (Cer)1. GDP-L-fucose + G00073 <=> GDP + G00074 (R06041, EC 2.4.1.69). Catalysed by galactoside 2-L-fucosyltransferase 1/2: RFT-II, FUT1, FUT2.
* (Gal)4 (GalNAc)1 (Glc)1 (GlcNAc)2 (LFuc)2 (Cer)1 => Type IIIAb. UDP-N-acetyl-D-galactosamine + G00074 <=> UDP + Type IIIAb (R06191, EC 2.4.1.40). Catalysed by histo-blood group ABO system transferase: 100337847, 100338543, 100352380, 103347352, 108175433, 100345312.
* GDP-L-fucose + iso-nLc8Cer <=> GDP + Monofucosyllactoisooctaosylceramide (R06085, EC 2.4.1.69). Catalysed by galactoside 2-L-fucosyltransferase 1/2: RFT-II, FUT1, FUT2.
* GDP-L-fucose + Monofucosyllactoisooctaosylceramide <=> GDP + G00079 (R06086, EC 2.4.1.69). Catalysed by galactoside 2-L-fucosyltransferase 1/2: RFT-II, FUT1, FUT2.
* GDP-L-fucose + iso-nLc8Cer <=> GDP + Monofucosyllactoisooctaosylceramide (R06089, EC 2.4.1.69). Catalysed by galactoside 2-L-fucosyltransferase 1/2: RFT-II, FUT1, FUT2.
* GDP-L-fucose + Monofucosyllactoisooctaosylceramide <=> GDP + G00079 (R06090, EC 2.4.1.69). Catalysed by galactoside 2-L-fucosyltransferase 1/2: RFT-II, FUT1, FUT2.

[Modules complete in this genome]
* Glycosphingolipid biosynthesis, lacto-series, LacCer => Lc4Cer (M00070)
* Glycosphingolipid biosynthesis, neolacto-series, LacCer => nLc4Cer (M00071)
